DTTP biosynthesis in Jeotgalicoccus saudimassiliensis

Class: Pyrimidine metabolism. Proteins placed by automatic annotation (unreviewed entries).

Member: thymidylate synthase (EC 2.1.1.45). Genes: thyA (BN1048_00894, A0A078M6J6)
  dUMP + (6R)-5,10-methylene-5,6,7,8-tetrahydrofolate = 7,8-dihydrofolate + dTMP [RHEA:12104]
